Heme biosynthesis in Halocatena salina AD-1

Genome GCF_023115355.1 (Euryarchaeota); 8 of 14 orthologous groups present.

- GlnS, Glutamyl-tRNA synthetase (COG0008; EC 6.1.1.17): MW046_RS03725 (WP_247994225.1, 572 aa)
  tRNA(Glu) + L-glutamate + ATP = L-glutamyl-tRNA(Glu) + AMP + diphosphate
- HemA, Glutamyl-tRNA reductase (COG0373; EC 1.2.1.70): MW046_RS01885 (WP_247993878.1, 449 aa)
  (S)-4-amino-5-oxopentanoate + tRNA(Glu) + NADP(+) = L-glutamyl-tRNA(Glu) + NADPH + H(+)
- HemL, Glutamate-1-semialdehyde aminotransferase (COG0001; EC 5.4.3.8): MW046_RS09140 (WP_247992804.1, 446 aa)
  (S)-4-amino-5-oxopentanoate = 5-aminolevulinate
- HemB, Delta-aminolevulinic acid dehydratase (porphobilinogen synthase) (COG0113; EC 4.2.1.24): MW046_RS09135 (WP_247992803.1, 329 aa)
  2 5-aminolevulinate = porphobilinogen + 2 H2O + H(+)
- HemC, Porphobilinogen deaminase (COG0181; EC 2.5.1.61): MW046_RS09145 (WP_247992805.1, 366 aa)
  4 porphobilinogen + H2O = hydroxymethylbilane + 4 NH4(+)
- HemD, Uroporphyrinogen-III synthase (COG1587; EC 4.2.1.75): MW046_RS09155 (WP_247992807.1, 243 aa)
  hydroxymethylbilane = uroporphyrinogen III + H2O
- HemY, Protoporphyrinogen IX oxidase (COG1232; EC 1.3.3.4): MW046_RS03230 (WP_247994133.1, 448 aa)
  protoporphyrinogen IX + 3 O2 = protoporphyrin IX + 3 H2O2
- CysG2, Siroheme synthase (precorrin-2 oxidase/ferrochelatase domain) (COG1648; EC 1.3.1.76): MW046_RS01890 (WP_247993879.1, 215 aa)
  precorrin-2 + NAD(+) = sirohydrochlorin + NADH + 2 H(+)
Not found in this genome: HemE (COG0407), HemF (COG0408), HemN (COG0635), FldA (COG0716), HemJ (COG1981), HemH (COG0276)
